Lelliottia_amnigena_S34_bc34_testmultiplegenomes (TheMEMOLab/SalmonMicrobialGenomeAtlas_SMGA), a genome-scale metabolic model of Lelliottia amnigena: subsystems with one or two reactions
The model file names no subsystems; reactions are grouped by the subsystem or pathway that their identifiers have in BiGG, VMH, KEGG or MetaCyc, so a group may be only a fragment of its pathway.

(aminomethyl)phosphonate degradation
- H2O + Diphosphate -> H+ + 2 Phosphate in the cytosol. diphosphate phosphohydrolase (EC 3.6.1.1), encoded by Lelliottia_amnigena_S34_bc34__testmultiplegenomes.RAST.CDS.1724 or Lelliottia_amnigena_S34_bc34__testmultiplegenomes.RAST.CDS.5375 or Lelliottia_amnigena_S34_bc34__testmultiplegenomes.RAST.CDS.1725.

iron reduction and absorption
- H+ + 2 Fe2+ + Nicotinamide adenine dinucleotide <-> 2 Iron (Fe3+) + Nicotinamide adenine dinucleotide - reduced in the cytosol. Fe2 plus NAD plus oxidoreductase (EC 1.16.1.7), encoded by unknown gene.

pyruvate fermentation to acetate and lactate I
- Pyruvate + Nicotinamide adenine dinucleotide + Coenzyme A -> CO2 + Nicotinamide adenine dinucleotide - reduced + Acetyl-CoA in the cytosol. pyruvate NAD plus 2 oxidoreductase CoA acetylating (EC 1.2.1.-, 1.2.1.M10, 1.2.4.1), encoded by (Lelliottia_amnigena_S34_bc34__testmultiplegenomes.RAST.CDS.5704 or Lelliottia_amnigena_S34_bc34__testmultiplegenomes.RAST.CDS.5703) or Lelliottia_amnigena_S34_bc34__testmultiplegenomes.RAST.CDS.5701 or (Lelliottia_amnigena_S34_bc34__testmultiplegenomes.RAST.CDS.5704 or Lelliottia_amnigena_S34_bc34__testmultiplegenomes.RAST.CDS.5703) or Lelliottia_amnigena_S34_bc34__testmultiplegenomes.RAST.CDS.5702.

pyruvate fermentation to ethanol II
- H+ + Pyruvate -> CO2 + Acetaldehyde in the cytosol. pyruvate carboxy lyase acetaldehyde forming (EC 4.1.1.1), encoded by Lelliottia_amnigena_S34_bc34__testmultiplegenomes.RAST.CDS.3069.

Taurine and hypotaurine metabolism
- Phosphate + Acetyl-CoA <-> Coenzyme A + Acetyl phosphate in the cytosol. acetyl CoA phosphate acetyltransferase (EC 2.3.1.8), encoded by Lelliottia_amnigena_S34_bc34__testmultiplegenomes.RAST.CDS.2996.
- ATP + Acetate <-> ADP + Acetyl phosphate in the cytosol. ATP acetate phosphotransferase (EC 2.7.2.1, 2.7.2.15), encoded by Lelliottia_amnigena_S34_bc34__testmultiplegenomes.RAST.CDS.4014 or Lelliottia_amnigena_S34_bc34__testmultiplegenomes.RAST.CDS.2995.

superoxide radicals degradation
- O2 + Hydrogen peroxide -> 2 H+ + 2 Superoxide anion in the cytosol. superoxide superoxide oxidoreductase (EC 1.15.1.1), encoded by Lelliottia_amnigena_S34_bc34__testmultiplegenomes.RAST.CDS.4710 or (Lelliottia_amnigena_S34_bc34__testmultiplegenomes.RAST.CDS.1144 or Lelliottia_amnigena_S34_bc34__testmultiplegenomes.RAST.CDS.1143) or (Lelliottia_amnigena_S34_bc34__testmultiplegenomes.RAST.CDS.1126 or Lelliottia_amnigena_S34_bc34__testmultiplegenomes.RAST.CDS.1127).

glucose and glucose-1-phosphate degradation
- H2O + D-Glucose 1-phosphate -> Phosphate + D-Glucose in the cytosol. D Glucose 1 phosphate phosphohydrolase (EC 3.1.3.10), encoded by (Lelliottia_amnigena_S34_bc34__testmultiplegenomes.RAST.CDS.689 or Lelliottia_amnigena_S34_bc34__testmultiplegenomes.RAST.CDS.690 or Lelliottia_amnigena_S34_bc34__testmultiplegenomes.RAST.CDS.688) or Lelliottia_amnigena_S34_bc34__testmultiplegenomes.RAST.CDS.4744.

D-Alanine metabolism
- L-Alanine <-> D-Alanine in the cytosol. alanine racemase (EC 5.1.1.1), encoded by Lelliottia_amnigena_S34_bc34__testmultiplegenomes.RAST.CDS.5161 or Lelliottia_amnigena_S34_bc34__testmultiplegenomes.RAST.CDS.5162 or Lelliottia_amnigena_S34_bc34__testmultiplegenomes.RAST.CDS.5160 or Lelliottia_amnigena_S34_bc34__testmultiplegenomes.RAST.CDS.2258 or Lelliottia_amnigena_S34_bc34__testmultiplegenomes.RAST.CDS.2257.
- ATP + 2 D-Alanine -> H+ + ADP + Phosphate + D-Alanyl-D-alanine in the cytosol. D alanine D alanine ligase ADP forming (EC 6.3.2.4), encoded by Lelliottia_amnigena_S34_bc34__testmultiplegenomes.RAST.CDS.5877 or Lelliottia_amnigena_S34_bc34__testmultiplegenomes.RAST.CDS.5671.

Carbon fixation pathways in prokaryotes
- H+ + Flavin adenine dinucleotide oxidized + Succinate -> Fumarate + Flavin adenine dinucleotide reduced in the cytosol. Succinate acceptor oxidoreductase (EC 1.3.99.1), encoded by Lelliottia_amnigena_S34_bc34__testmultiplegenomes.RAST.CDS.300 or Lelliottia_amnigena_S34_bc34__testmultiplegenomes.RAST.CDS.2553 or Lelliottia_amnigena_S34_bc34__testmultiplegenomes.RAST.CDS.299 or Lelliottia_amnigena_S34_bc34__testmultiplegenomes.RAST.CDS.5286 or Lelliottia_amnigena_S34_bc34__testmultiplegenomes.RAST.CDS.5285.
- Nicotinamide adenine dinucleotide phosphate - reduced + Propenoyl-CoA <-> Nicotinamide adenine dinucleotide phosphate + Propanoyl-CoA in the cytosol. propanoyl CoA NADP plus 2 oxidoreductase (EC 1.3.1.-, 1.3.1.84), encoded by Lelliottia_amnigena_S34_bc34__testmultiplegenomes.RAST.CDS.4191.

beta-Alanine metabolism
- H+ + L-Aspartate -> CO2 + Beta-Alanine in the cytosol. L aspartate 1 carboxy lyase beta alanine forming (EC 4.1.1.11, 4.1.1.15), encoded by Lelliottia_amnigena_S34_bc34__testmultiplegenomes.RAST.CDS.5722.
- ATP + Beta-Alanine + pant_R -> 2 H+ + Diphosphate + AMP + pnto_R in the cytosol. Pantoate beta alanine ligase AMP forming (EC 6.3.2.1), encoded by Lelliottia_amnigena_S34_bc34__testmultiplegenomes.RAST.CDS.5723.

pentose phosphate pathway (oxidative branch) I
- Nicotinamide adenine dinucleotide phosphate + D-Glucose 6-phosphate -> H+ + Nicotinamide adenine dinucleotide phosphate - reduced + 6-phospho-D-glucono-1,5-lactone in the cytosol. D glucose 6 phosphate NADP plus 1 oxidoreductase (EC 1.1.1.363, 1.1.1.49), encoded by Lelliottia_amnigena_S34_bc34__testmultiplegenomes.RAST.CDS.2360 or Lelliottia_amnigena_S34_bc34__testmultiplegenomes.RAST.CDS.2359.

trehalose biosynthesis I
- UDPglucose + D-Glucose 6-phosphate <-> UDP + Alpha,alpha'-Trehalose 6-phosphate in the cytosol. UDP glucose D glucose 6 phosphate 1 alpha D glucosyltransferase (EC 2.4.1.15), encoded by Lelliottia_amnigena_S34_bc34__testmultiplegenomes.RAST.CDS.2442 or Lelliottia_amnigena_S34_bc34__testmultiplegenomes.RAST.CDS.2440 or Lelliottia_amnigena_S34_bc34__testmultiplegenomes.RAST.CDS.2441.

glycerol degradation V
- Phosphoenolpyruvate + Dihydroxyacetone <-> Pyruvate + Dihydroxyacetone phosphate in the cytosol. Phosphoenolpyruvate glycerone phosphotransferase (EC 2.7.1.121), encoded by Lelliottia_amnigena_S34_bc34__testmultiplegenomes.RAST.CDS.3093.

Inositol phosphate metabolism
- H2O + 1D-myo-Inositol 1-phosphate -> Phosphate + Myo-Inositol in the cytosol. 1D myo Inositol 1 phosphate phosphohydrolase (EC 3.1.3.25), encoded by Lelliottia_amnigena_S34_bc34__testmultiplegenomes.RAST.CDS.3227 or Lelliottia_amnigena_S34_bc34__testmultiplegenomes.RAST.CDS.3228.
- H2O + 1D-myo-Inositol 4-phosphate -> Phosphate + Myo-Inositol in the cytosol. 1D myo Inositol 4 phosphate phosphohydrolase (EC 3.1.3.25), encoded by Lelliottia_amnigena_S34_bc34__testmultiplegenomes.RAST.CDS.3227 or Lelliottia_amnigena_S34_bc34__testmultiplegenomes.RAST.CDS.3228.

Tyrosine metabolism
- H+ + Fumarate + Acetoacetate <-> H2O + 4 Fumarylacetoacetate in the cytosol. 4 fumarylacetoacetate fumarylhydrolase (EC 3.7.1.2), encoded by Lelliottia_amnigena_S34_bc34__testmultiplegenomes.RAST.CDS.3781.

Biosynthesis of siderophore group nonribosomal peptides
- H2O + Isochorismate -> Pyruvate + 2,3-Dihydro-2,3-dihydroxybenzoate in the cytosol. Isochorismate pyruvate hydrolase (EC 3.3.2.1), encoded by Lelliottia_amnigena_S34_bc34__testmultiplegenomes.RAST.CDS.157 or Lelliottia_amnigena_S34_bc34__testmultiplegenomes.RAST.CDS.157 or Lelliottia_amnigena_S34_bc34__testmultiplegenomes.RAST.CDS.1017.
- Nicotinamide adenine dinucleotide + 2,3-Dihydro-2,3-dihydroxybenzoate -> H+ + Nicotinamide adenine dinucleotide - reduced + 2,3-Dihydroxybenzoate in the cytosol. 2 3 dihydro 2 3 dihydroxybenzoate NAD plus oxidoreductase (EC 1.3.1.28), encoded by Lelliottia_amnigena_S34_bc34__testmultiplegenomes.RAST.CDS.158.

superpathway of (Kdo)2-lipid A biosynthesis
- D-Arabinose 5-phosphate <-> D-Ribulose 5-phosphate in the cytosol. D arabinose 5 phosphate aldose ketose isomerase (EC 5.3.1.13), encoded by Lelliottia_amnigena_S34_bc34__testmultiplegenomes.RAST.CDS.3494 or Lelliottia_amnigena_S34_bc34__testmultiplegenomes.RAST.CDS.4105 or Lelliottia_amnigena_S34_bc34__testmultiplegenomes.RAST.CDS.4104.

sedoheptulose bisphosphate bypass
- ATP + Sedoheptulose 7-phosphate -> H+ + ADP + Sedoheptulose 1,7-bisphosphate in the cytosol. ATP Sedoheptulose 7 phosphate 1 phosphotransferase (EC 2.7.1.11), encoded by Lelliottia_amnigena_S34_bc34__testmultiplegenomes.RAST.CDS.4696.

L-lysine biosynthesis I
- Pyruvate + L-Aspartate 4-semialdehyde -> 2 H2O + H+ + 2,3-Dihydrodipicolinate in the cytosol. L Aspartate 4 semialdehyde hydro lyase adding pyruvate and cyclizing (EC 4.2.1.52), encoded by Lelliottia_amnigena_S34_bc34__testmultiplegenomes.RAST.CDS.3132.

2-deoxy-D-glucose 6-phosphate degradation
- H2O + 2 Deoxy D glucose 6 phosphate C6H11O8P -> H+ + Phosphate + 2 Deoxy D glucose C6H12O5 in the cytosol. 2 Deoxy D glucose 6 phosphate phosphohydrolase (EC 3.1.3.68), encoded by Lelliottia_amnigena_S34_bc34__testmultiplegenomes.RAST.CDS.996.
- Nicotinamide adenine dinucleotide + 2-Deoxy-D-gluconate <-> H+ + Nicotinamide adenine dinucleotide - reduced + 3-Dehydro-2-deoxy-D-gluconate in the cytosol. R04049 (EC 1.1.1.125), encoded by Lelliottia_amnigena_S34_bc34__testmultiplegenomes.RAST.CDS.3671 or Lelliottia_amnigena_S34_bc34__testmultiplegenomes.RAST.CDS.995.

Aminobenzoate degradation
- H2O + 4-nitrophenyl phosphate(2-) -> Phosphate + 4-Nitrophenol in the cytosol. 4 Nitrophenyl phosphate phosphohydrolase (EC 3.1.3.1, 3.1.3.2, 3.1.3.41), encoded by Lelliottia_amnigena_S34_bc34__testmultiplegenomes.RAST.CDS.5883 or Lelliottia_amnigena_S34_bc34__testmultiplegenomes.RAST.CDS.5882 or Lelliottia_amnigena_S34_bc34__testmultiplegenomes.RAST.CDS.5884.
- H2O + bzam -> Ammonium + Benzoate in the cytosol. Acylamide aminohydrolase (EC 3.5.1.4), encoded by Lelliottia_amnigena_S34_bc34__testmultiplegenomes.RAST.CDS.212 or Lelliottia_amnigena_S34_bc34__testmultiplegenomes.RAST.CDS.5812 or Lelliottia_amnigena_S34_bc34__testmultiplegenomes.RAST.CDS.213.

Tryptophan metabolism
- H2O + ind3acam -> Ammonium + Indole 3 acetate in the cytosol. Indole 3 acetamide amidohydrolase (EC 3.5.1.4), encoded by Lelliottia_amnigena_S34_bc34__testmultiplegenomes.RAST.CDS.212 or Lelliottia_amnigena_S34_bc34__testmultiplegenomes.RAST.CDS.5812 or Lelliottia_amnigena_S34_bc34__testmultiplegenomes.RAST.CDS.213.
- 2 Amino 3 carboxymuconate semialdehyde -> H2O + Quinolinate in the cytosol. R04293, encoded by unknown gene.

Selenocompound metabolism
- ATP + H2O + Selenide -> 2 H+ + Phosphate + AMP + Selenophosphate in the cytosol. ATP selenide water phosphotransferase (EC 2.7.9.3), encoded by Lelliottia_amnigena_S34_bc34__testmultiplegenomes.RAST.CDS.939.

aminopropanol phosphate biosynthesis II
- H+ + L-2-Amino-3-oxobutanoate -> CO2 + Aminoacetone in the cytosol. R03758, encoded by Lelliottia_amnigena_S34_bc34__testmultiplegenomes.RAST.CDS.1457.

Cyanoamino acid metabolism
- L-Glutamate + L-3-Cyanoalanine <-> H2O + Gamma-Glutamyl-beta-cyanoalanine in the cytosol. 5 Glutamyl peptide amino acid 5 glutamyltransferase (EC 2.3.2.2), encoded by Lelliottia_amnigena_S34_bc34__testmultiplegenomes.RAST.CDS.4408 or Lelliottia_amnigena_S34_bc34__testmultiplegenomes.RAST.CDS.5811 or Lelliottia_amnigena_S34_bc34__testmultiplegenomes.RAST.CDS.4409 or Lelliottia_amnigena_S34_bc34__testmultiplegenomes.RAST.CDS.4406 or Lelliottia_amnigena_S34_bc34__testmultiplegenomes.RAST.CDS.5810 or Lelliottia_amnigena_S34_bc34__testmultiplegenomes.RAST.CDS.4407.

Styrene degradation
- H2O + Acrylamide -> Ammonium + Acrylic acid in the cytosol. R05551 (EC 3.5.1.4), encoded by Lelliottia_amnigena_S34_bc34__testmultiplegenomes.RAST.CDS.213 or Lelliottia_amnigena_S34_bc34__testmultiplegenomes.RAST.CDS.212 or Lelliottia_amnigena_S34_bc34__testmultiplegenomes.RAST.CDS.5812.

rubber biosynthesis
- Isopentenyl diphosphate + Farnesyl diphosphate -> H+ + Diphosphate + Trans,trans,cis-Geranylgeranyl diphosphate in the cytosol. Farnesyl diphosphate Isopentenyl diphosphate farnesyl cistransferase (EC 2.5.1.-), encoded by Lelliottia_amnigena_S34_bc34__testmultiplegenomes.RAST.CDS.5764.

Butirosin and neomycin biosynthesis
- 2 H+ + Nicotinamide adenine dinucleotide phosphate - reduced + FMN -> Nicotinamide adenine dinucleotide phosphate + Reduced FMN in the cytosol. FMNH2 NADP plus oxidoreductase (EC 1.5.1.-, 1.5.1.29, 1.5.1.38), encoded by Lelliottia_amnigena_S34_bc34__testmultiplegenomes.RAST.CDS.595 or Lelliottia_amnigena_S34_bc34__testmultiplegenomes.RAST.CDS.596.

ketogluconate metabolism
- Nicotinamide adenine dinucleotide phosphate + 2-Dehydro-D-gluconate <-> H+ + Nicotinamide adenine dinucleotide phosphate - reduced + 2,5-diketo-D-gluconate in the cytosol. 2 dehydro D gluconate NADP plus 2 oxidoreductase (EC 1.1.1.274), encoded by Lelliottia_amnigena_S34_bc34__testmultiplegenomes.RAST.CDS.3875.

superpathway of purine nucleotides de novo biosynthesis II
- ATP + Formate + N1-(5-Phospho-D-ribosyl)glycinamide -> H+ + ADP + Phosphate + N2-Formyl-N1-(5-phospho-D-ribosyl)glycinamide in the cytosol. glycinamide ribonucleotide transformylase (EC 2.1.2.-), encoded by Lelliottia_amnigena_S34_bc34__testmultiplegenomes.RAST.CDS.2352.

formaldehyde oxidation II (glutathione-dependent)
- Nicotinamide adenine dinucleotide phosphate + Hydroxymethylglutathione <-> H+ + Nicotinamide adenine dinucleotide phosphate - reduced + S-Formylglutathione in the cytosol. S hydroxymethylglutathione NADP plus oxidoreductase (EC 1.1.1.284), encoded by Lelliottia_amnigena_S34_bc34__testmultiplegenomes.RAST.CDS.1497.

adenosylcobalamin biosynthesis II (aerobic)
- S-Adenosyl-L-methionine + Uroporphyrinogen III <-> H+ + S-Adenosyl-L-homocysteine + pre1 in the cytosol. S adenosyl L methionine uroporphyrinogen III C methyltransferase (EC 2.1.1.107), encoded by Lelliottia_amnigena_S34_bc34__testmultiplegenomes.RAST.CDS.4314 or Lelliottia_amnigena_S34_bc34__testmultiplegenomes.RAST.CDS.4313.
- S-Adenosyl-L-methionine + pre1 <-> S-Adenosyl-L-homocysteine + Dihydrosirohydrochlorin in the cytosol. S adenosyl L methionine precorrin 1 C methyltransferase (EC 2.1.1.107), encoded by Lelliottia_amnigena_S34_bc34__testmultiplegenomes.RAST.CDS.4314 or Lelliottia_amnigena_S34_bc34__testmultiplegenomes.RAST.CDS.4313.

ophiobolin F biosynthesis
- Isopentenyl diphosphate + Geranylgeranyl diphosphate -> H+ + Diphosphate + All trans Pentaprenyl diphosphate in the cytosol. geranylgeranyl diphosphate isopentenyl diphosphate transtransferase (EC 2.5.1.81), encoded by Lelliottia_amnigena_S34_bc34__testmultiplegenomes.RAST.CDS.4094.

glycerol degradation I
- Glycerol [cytosol] <-> Glycerol [extracellular space]. RXN0 1683cemaizeexpGLYCEROL, encoded by Lelliottia_amnigena_S34_bc34__testmultiplegenomes.RAST.CDS.4686.

long-chain fatty acid activation
- ATP + Coenzyme A + Tetradecanoate (n-C14:0) -> H+ + Diphosphate + AMP + Tetradecanoyl-CoA (n-C14:0CoA) in the cytosol. acyl coenzyme A ligase (EC 6.2.1.3), encoded by Lelliottia_amnigena_S34_bc34__testmultiplegenomes.RAST.CDS.1213.
- ATP + Coenzyme A + Octadecanoate (n-C18:0) -> H+ + Diphosphate + AMP + Stearoyl-CoA (n-C18:0CoA) in the cytosol. acyl coenzyme A ligase (EC 6.2.1.3), encoded by Lelliottia_amnigena_S34_bc34__testmultiplegenomes.RAST.CDS.1213.

S-adenosyl-L-methionine cycle I
- S-Ribosyl-L-homocysteine -> 4,5-dihydroxy-2,3-pentanedione + L-Homocysteine in the cytosol. S ribosylhomocysteine lyase (EC 4.4.1.21), encoded by Lelliottia_amnigena_S34_bc34__testmultiplegenomes.RAST.CDS.3477 or Lelliottia_amnigena_S34_bc34__testmultiplegenomes.RAST.CDS.3476.

Lipoic acid metabolism
- ATP + Lipoate -> Diphosphate + Lipoyl-AMP(1-) in the cytosol. ATP lipoate adenylyltransferase (EC 2.7.7.63), encoded by Lelliottia_amnigena_S34_bc34__testmultiplegenomes.RAST.CDS.5547 or Lelliottia_amnigena_S34_bc34__testmultiplegenomes.RAST.CDS.5546.
- ATP + Lipoate -> Diphosphate + Lipoyl-AMP(1-) in the cytosol. ATP lipoate adenylyltransferase (EC 2.7.7.63), encoded by Lelliottia_amnigena_S34_bc34__testmultiplegenomes.RAST.CDS.5547 or Lelliottia_amnigena_S34_bc34__testmultiplegenomes.RAST.CDS.5546.

9-decynoate biosynthesis
- ATP + ACP + Decanoate (n-C10:0) -> H+ + Diphosphate + AMP + Decanoyl-ACP (n-C10:0ACP) in the cytosol. acyl acyl carrier protein synthetase n C10 0 (EC 6.2.1.20), encoded by Lelliottia_amnigena_S34_bc34__testmultiplegenomes.RAST.CDS.3645 or Lelliottia_amnigena_S34_bc34__testmultiplegenomes.RAST.CDS.820 or Lelliottia_amnigena_S34_bc34__testmultiplegenomes.RAST.CDS.3645.

muropeptide degradation
- L-alanine-D-glutamate <-> L-alanine-L-glutamate in the cytosol. RXN0 5228c (EC 5.1.1.-, 5.1.1.20), encoded by Lelliottia_amnigena_S34_bc34__testmultiplegenomes.RAST.CDS.1947.

ATP biosynthesis
- ADP [cytosol] + Phosphate [cytosol] + 4 H+ [extracellular space] <-> ATP [cytosol] + H2O [cytosol] + 3 H+ [cytosol]. F1 ATPase (EC 3.6.3.14, 7.1.2.2), encoded by Lelliottia_amnigena_S34_bc34__testmultiplegenomes.RAST.CDS.4806 or Lelliottia_amnigena_S34_bc34__testmultiplegenomes.RAST.CDS.4805 or (Lelliottia_amnigena_S34_bc34__testmultiplegenomes.RAST.CDS.4802 and Lelliottia_amnigena_S34_bc34__testmultiplegenomes.RAST.CDS.4809 and Lelliottia_amnigena_S34_bc34__testmultiplegenomes.RAST.CDS.4808 and Lelliottia_amnigena_S34_bc34__testmultiplegenomes.RAST.CDS.4811 and Lelliottia_amnigena_S34_bc34__testmultiplegenomes.RAST.CDS.4807 and Lelliottia_amnigena_S34_bc34__testmultiplegenomes.RAST.CDS.4810) or (Lelliottia_amnigena_S34_bc34__testmultiplegenomes.RAST.CDS.4804 or Lelliottia_amnigena_S34_bc34__testmultiplegenomes.RAST.CDS.4803).

superpathway of histidine, purine, and pyrimidine biosynthesis
- dhor_S + Ubiquinone-8 -> Orotate + Ubiquinol-8 in the cytosol. S dihydroorotate quinone oxidoreductase (EC 1.3.3.1, 1.3.5.2), encoded by Lelliottia_amnigena_S34_bc34__testmultiplegenomes.RAST.CDS.598 or Lelliottia_amnigena_S34_bc34__testmultiplegenomes.RAST.CDS.600 or Lelliottia_amnigena_S34_bc34__testmultiplegenomes.RAST.CDS.599 or Lelliottia_amnigena_S34_bc34__testmultiplegenomes.RAST.CDS.601.

sporopollenin precursors biosynthesis
- H2O + Dodecanoyl-CoA (n-C12:0CoA) -> H+ + Coenzyme A + Dodecanoate (n-C12:0) in the cytosol. lauroyl CoA hydrolase (EC 3.1.2.2), encoded by Lelliottia_amnigena_S34_bc34__testmultiplegenomes.RAST.CDS.5961.

Biosynthesis of unsaturated fatty acids
- H2O + Stearoyl-CoA (n-C18:0CoA) -> H+ + Coenzyme A + Octadecanoate (n-C18:0) in the cytosol. Stearoyl CoA hydrolase (EC 3.1.2.2), encoded by Lelliottia_amnigena_S34_bc34__testmultiplegenomes.RAST.CDS.5961.

mixed acid fermentation
- H+ + Formate -> CO2 + Hydrogen in the cytosol. FHLMULTI RXNc, encoded by (Lelliottia_amnigena_S34_bc34__testmultiplegenomes.RAST.CDS.3519 or Lelliottia_amnigena_S34_bc34__testmultiplegenomes.RAST.CDS.3520 or Lelliottia_amnigena_S34_bc34__testmultiplegenomes.RAST.CDS.3518) or (Lelliottia_amnigena_S34_bc34__testmultiplegenomes.RAST.CDS.3516 or Lelliottia_amnigena_S34_bc34__testmultiplegenomes.RAST.CDS.3517) or (Lelliottia_amnigena_S34_bc34__testmultiplegenomes.RAST.CDS.3512 or Lelliottia_amnigena_S34_bc34__testmultiplegenomes.RAST.CDS.3513) or (Lelliottia_amnigena_S34_bc34__testmultiplegenomes.RAST.CDS.3514 or Lelliottia_amnigena_S34_bc34__testmultiplegenomes.RAST.CDS.3515) or Lelliottia_amnigena_S34_bc34__testmultiplegenomes.RAST.CDS.3511 or Lelliottia_amnigena_S34_bc34__testmultiplegenomes.RAST.CDS.3521.

glycerol-3-phosphate to cytochrome bo oxidase electron transfer
- Glycerol 3-phosphate + Ubiquinone-8 -> Dihydroxyacetone phosphate + Ubiquinol-8 in the cytosol. sn glycerol 3 phosphate ubiquinone 8 oxidoreductase (EC 1.1.5.3, 1.1.99.5), encoded by Lelliottia_amnigena_S34_bc34__testmultiplegenomes.RAST.CDS.4382 or (Lelliottia_amnigena_S34_bc34__testmultiplegenomes.RAST.CDS.2955 or Lelliottia_amnigena_S34_bc34__testmultiplegenomes.RAST.CDS.2954) or (Lelliottia_amnigena_S34_bc34__testmultiplegenomes.RAST.CDS.2952 and Lelliottia_amnigena_S34_bc34__testmultiplegenomes.RAST.CDS.2953).
- Glycerol 3-phosphate + 2-Demethylmenaquinone 8 -> Dihydroxyacetone phosphate + 2-Demethylmenaquinol 8 in the cytosol. anaerobic glycerol 3 phosphate dehydrogenase (EC 1.1.5.3, 1.1.99.5), encoded by Lelliottia_amnigena_S34_bc34__testmultiplegenomes.RAST.CDS.4382 or (Lelliottia_amnigena_S34_bc34__testmultiplegenomes.RAST.CDS.2952 and Lelliottia_amnigena_S34_bc34__testmultiplegenomes.RAST.CDS.2953).

L-methionine salvage from L-homocysteine
- L-Homocysteine + S-Methyl-L-methionine <-> H+ + 2 L-Methionine in the cytosol. S methylmethionine homocysteine transmethylase (EC 2.1.1.10), encoded by Lelliottia_amnigena_S34_bc34__testmultiplegenomes.RAST.CDS.5849 or Lelliottia_amnigena_S34_bc34__testmultiplegenomes.RAST.CDS.5848.

Lipid A-core biosynthesis (E. coli K-12)
- 3 H+ + ADP-L-glycero-D-manno-heptose + KDO(2)-lipid (A) <-> ADP + Heptosyl-kdo2-lipidA in the cytosol. RXN0 5118c (EC 2.4.-.-), encoded by Lelliottia_amnigena_S34_bc34__testmultiplegenomes.RAST.CDS.4975.
- ADP-L-glycero-D-manno-heptose + Heptosyl-kdo2-lipidA <-> ADP + Heptosyl-heptosyl-kdo2-lipidA in the cytosol. RXN0 5061c (EC 2.-.-.-), encoded by Lelliottia_amnigena_S34_bc34__testmultiplegenomes.RAST.CDS.4976.

superpathway of methylglyoxal degradation
- D-Lactate + Ubiquinone-8 -> Pyruvate + Ubiquinol-8 in the cytosol. DLACTDEHYDROGFAD RXNcmetaexpCPD 9956 (EC 1.1.-.-, 1.1.2.4, 1.1.5.-), encoded by Lelliottia_amnigena_S34_bc34__testmultiplegenomes.RAST.CDS.2832 or Lelliottia_amnigena_S34_bc34__testmultiplegenomes.RAST.CDS.1462.

TCA cycle VII (acetate-producers)
- L-Malate + Ubiquinone-8 -> Oxaloacetate + Ubiquinol-8 in the cytosol. FAD dependent malate dehydrogenase (EC 1.1.5.4, 1.1.99.16), encoded by Lelliottia_amnigena_S34_bc34__testmultiplegenomes.RAST.CDS.2928.

aerobic respiration I (cytochrome c)
- H+ + Nicotinamide adenine dinucleotide - reduced + Ubiquinone-8 -> Nicotinamide adenine dinucleotide + Ubiquinol-8 in the cytosol. dihydronicotinamide adenine dinucleotide coenzyme Q reductase (EC 1.6.5.2, 1.6.5.3, 1.6.5.9), encoded by (Lelliottia_amnigena_S34_bc34__testmultiplegenomes.RAST.CDS.849 or Lelliottia_amnigena_S34_bc34__testmultiplegenomes.RAST.CDS.847 or Lelliottia_amnigena_S34_bc34__testmultiplegenomes.RAST.CDS.848 or Lelliottia_amnigena_S34_bc34__testmultiplegenomes.RAST.CDS.1727 or Lelliottia_amnigena_S34_bc34__testmultiplegenomes.RAST.CDS.1726) or (Lelliottia_amnigena_S34_bc34__testmultiplegenomes.RAST.CDS.5156 or Lelliottia_amnigena_S34_bc34__testmultiplegenomes.RAST.CDS.5157) or (Lelliottia_amnigena_S34_bc34__testmultiplegenomes.RAST.CDS.1879 or Lelliottia_amnigena_S34_bc34__testmultiplegenomes.RAST.CDS.1878).
- Succinate + Ubiquinone-8 -> Fumarate + Ubiquinol-8 in the cytosol. fumarate reductase complex ie FRD involved in anaerobic respiration repressed in aerobic respiration (EC 1.3.5.1, 1.3.99.1), encoded by Lelliottia_amnigena_S34_bc34__testmultiplegenomes.RAST.CDS.5288 or (Lelliottia_amnigena_S34_bc34__testmultiplegenomes.RAST.CDS.300 and Lelliottia_amnigena_S34_bc34__testmultiplegenomes.RAST.CDS.299 and Lelliottia_amnigena_S34_bc34__testmultiplegenomes.RAST.CDS.2553 and Lelliottia_amnigena_S34_bc34__testmultiplegenomes.RAST.CDS.5285 and Lelliottia_amnigena_S34_bc34__testmultiplegenomes.RAST.CDS.5286) or Lelliottia_amnigena_S34_bc34__testmultiplegenomes.RAST.CDS.303 or (Lelliottia_amnigena_S34_bc34__testmultiplegenomes.RAST.CDS.301 or Lelliottia_amnigena_S34_bc34__testmultiplegenomes.RAST.CDS.302) or Lelliottia_amnigena_S34_bc34__testmultiplegenomes.RAST.CDS.5287.

pyruvate to cytochrome bo oxidase electron transfer
- H2O + Pyruvate + Ubiquinone-8 -> CO2 + Acetate + Ubiquinol-8 in the cytosol. pyruvic cytochrome b1 dehydrogenase (EC 1.2.2.2, 1.2.5.1), encoded by Lelliottia_amnigena_S34_bc34__testmultiplegenomes.RAST.CDS.506.

spermine and spermidine degradation I
- Acetyl-CoA + Spermidine -> H+ + Coenzyme A + N1-Acetylspermidine in the cytosol. SPERMACTRAN RXNc (EC 2.3.1.57), encoded by Lelliottia_amnigena_S34_bc34__testmultiplegenomes.RAST.CDS.1438 or Lelliottia_amnigena_S34_bc34__testmultiplegenomes.RAST.CDS.1439 or Lelliottia_amnigena_S34_bc34__testmultiplegenomes.RAST.CDS.1437.

superpathway of phospholipid biosynthesis I (bacteria)
- Glycerol 3-phosphate + Stearoyl-CoA (n-C18:0CoA) -> Coenzyme A + 1-octadecanoyl-sn-glycerol 3-phosphate in the cytosol. acyl CoA sn glycerol 3 phosphate 1 O acyltransferase (EC 2.3.1.15), encoded by Lelliottia_amnigena_S34_bc34__testmultiplegenomes.RAST.CDS.5141 or Lelliottia_amnigena_S34_bc34__testmultiplegenomes.RAST.CDS.5140.

heterolactic fermentation
- Nicotinamide adenine dinucleotide + 6-Phospho-D-gluconate -> CO2 + Nicotinamide adenine dinucleotide - reduced + D-Ribulose 5-phosphate in the cytosol. RXN 3341c (EC 1.1.1.343, 1.1.1.44), encoded by Lelliottia_amnigena_S34_bc34__testmultiplegenomes.RAST.CDS.2719.

thiamine diphosphate biosynthesis I (E. coli)
- 2 H+ + 2-Methyl-4-amino-5-hydroxymethylpyrimidine diphosphate + 2-[(2R,5Z)-2-Carboxy-4-methylthiazol-5(2H)-ylidene]ethyl phosphate -> Diphosphate + CO2 + Thiamin monophosphate in the cytosol. thiamin phosphate synthase (EC 2.5.1.3), encoded by Lelliottia_amnigena_S34_bc34__testmultiplegenomes.RAST.CDS.5086.

lipoate biosynthesis and incorporation III (Bacillus)
- Octanoyl-ACP (n-C8:0ACP) + Gcv-H <-> H+ + ACP + N(6)-octanoyl-L-lysine residue in the cytosol. octanoyl GcvH transferase (EC 2.3.1.181), encoded by Lelliottia_amnigena_S34_bc34__testmultiplegenomes.RAST.CDS.219 or Lelliottia_amnigena_S34_bc34__testmultiplegenomes.RAST.CDS.218.

L-lysine degradation VII
- Hydrogen peroxide + 6-Amino-2-oxohexanoate -> H2O + CO2 + 5-Aminopentanoate in the cytosol. RXN 8243c, encoded by unknown gene.

thiazole biosynthesis II (aerobic bacteria)
- Diphosphate + Adenylated-ThiS-Proteins -> ATP + C-terminal Gly-Gly residue in the cytosol. ATP ThiS adenylyltransferase (EC 2.7.7.73, 2.7.7.M15), encoded by Lelliottia_amnigena_S34_bc34__testmultiplegenomes.RAST.CDS.5085.
- 2 H2O + H+ + 2-[(2R,5Z)-2-Carboxy-4-methylthiazol-5(2H)-ylidene]ethyl phosphate + C-terminal Gly-Gly residue -> 1-deoxy-D-xylulose 5-phosphate + imogly + C-terminal Gly-NH-CH(2)-C(O)SH residue in the cytosol. thiazole synthase (EC 2.8.1.10), encoded by Lelliottia_amnigena_S34_bc34__testmultiplegenomes.RAST.CDS.5083.

guanylyl molybdenum cofactor biosynthesis
- GTP + Mo-molybdopterin <-> Diphosphate + MGD in the cytosol. MobA (EC 2.7.7.77), encoded by Lelliottia_amnigena_S34_bc34__testmultiplegenomes.RAST.CDS.4779.

glycogen degradation I
- Phosphate + Maltotetraose -> D-Glucose 1-phosphate + Maltotriose in the cytosol. maltodextrin phosphorylase (EC 2.4.1.1), encoded by Lelliottia_amnigena_S34_bc34__testmultiplegenomes.RAST.CDS.4383 or Lelliottia_amnigena_S34_bc34__testmultiplegenomes.RAST.CDS.4374.

superpathway of fucose and rhamnose degradation
- alpha-L-Rhamnose <-> beta-L-Rhamnose in the cytosol. RXN0 5306c (EC 5.1.3.-, 5.1.3.32), encoded by Lelliottia_amnigena_S34_bc34__testmultiplegenomes.RAST.CDS.4724.

Phosphonate and phosphinate metabolism
- ATP + (methyl)phosphonate -> Adenine + RPnTP in the cytosol. RXN0 6732c (EC 2.7.8.37), encoded by Lelliottia_amnigena_S34_bc34__testmultiplegenomes.RAST.CDS.5222 or (Lelliottia_amnigena_S34_bc34__testmultiplegenomes.RAST.CDS.5220 or Lelliottia_amnigena_S34_bc34__testmultiplegenomes.RAST.CDS.5221) or Lelliottia_amnigena_S34_bc34__testmultiplegenomes.RAST.CDS.5217 or Lelliottia_amnigena_S34_bc34__testmultiplegenomes.RAST.CDS.5223.
- H2O + RPnTP -> 2 H+ + Diphosphate + 1-O-(methylphosphinato)-5-O-phosphonato-alpha-D-ribofuranose in the cytosol. RXN0 6733c (EC 3.6.1.63), encoded by Lelliottia_amnigena_S34_bc34__testmultiplegenomes.RAST.CDS.5216.

bis(guanylyl molybdenum cofactor) biosynthesis
- H+ + M02488 + Mo-molybdopterin <-> H2O + bis(molybdenum cofactor) in the cytosol. R_rxn41683, encoded by Lelliottia_amnigena_S34_bc34__testmultiplegenomes.RAST.CDS.4779.
- 2 GTP + bis(molybdenum cofactor) <-> 2 Diphosphate + bis(guanylyl molybdopterin) cofactor in the cytosol. R_rxn44539 (EC 2.7.7.77), encoded by Lelliottia_amnigena_S34_bc34__testmultiplegenomes.RAST.CDS.4779.

thiazole biosynthesis I (facultative anaerobic bacteria)
- Nicotinamide adenine dinucleotide phosphate - reduced + S-Adenosyl-L-methionine + L-Tyrosine <-> Nicotinamide adenine dinucleotide phosphate + L-Methionine + 5'-Deoxyadenosine + imogly + P-Cresol in the cytosol. R_rxn42709 (EC 4.1.99.19), encoded by Lelliottia_amnigena_S34_bc34__testmultiplegenomes.RAST.CDS.5082.

arsenic detoxification (yeast)
- H+ [extracellular space] + Arsenite [cytosol] <-> H+ [cytosol] + Arsenite [extracellular space]. arsenite proton antiport, encoded by Lelliottia_amnigena_S34_bc34__testmultiplegenomes.RAST.CDS.1028 or Lelliottia_amnigena_S34_bc34__testmultiplegenomes.RAST.CDS.1029.

methylerythritol phosphate pathway I
- H2O + 1-hydroxy-2-methyl-2-(E)-butenyl 4-diphosphate + Oxidized-flavodoxins <-> 2 H+ + 2-C-methyl-D-erythritol 2,4-cyclodiphosphate + Reduced-flavodoxins in the cytosol. R_rxn43581 (EC 1.17.7.3), encoded by Lelliottia_amnigena_S34_bc34__testmultiplegenomes.RAST.CDS.3190 or Lelliottia_amnigena_S34_bc34__testmultiplegenomes.RAST.CDS.3191 or Lelliottia_amnigena_S34_bc34__testmultiplegenomes.RAST.CDS.3189.

methanogenesis from H2 and CO2
- H2O + 2 Oxidized ferredoxin + Formyl-methanofurans <-> H+ + CO2 + 2 Reduced ferredoxin + Methanofurans in the cytosol. R_rxn46184 (EC 1.2.7.12), encoded by Lelliottia_amnigena_S34_bc34__testmultiplegenomes.RAST.CDS.4821.

prenylated FMNH2 biosynthesis
- Reduced FMN + DMAP <-> Phosphate + 3,3,4,5-tetramethyl-7-[(2S,3S,4R)-2,3,4-trihydroxy-5-(phosphonatooxy)pentyl]-2,3-dihydro-1H,7H-naphtho[1,8-fg]pteridine-9,11(8H,10H)-dione in the cytosol. R_rxn46694 (EC 2.5.1.129), encoded by Lelliottia_amnigena_S34_bc34__testmultiplegenomes.RAST.CDS.3019.